NAD biosynthesis I (from aspartate)

Organism: Brachypodium distachyon
Source: BrachyCyc Gramene table (computationally predicted pathway/genome database)

Steps:
1. L-aspartate + dioxygen => H+ + 2-iminosuccinate + hydrogen peroxide (EC 1.4.3.16; L-ASPARTATE-OXID-RXN)
   enzyme: L-aspartate oxidase activity, encoded by BRADI3G03080
2. 2-iminosuccinate + glycerone phosphate => quinolinate + 2 H2O + phosphate (EC 2.5.1.72; QUINOLINATE-SYNTHA-RXN)
   enzyme: quinolinate synthetase A activity, encoded by BRADI4G39020
3. 5-phospho-α-D-ribose 1-diphosphate + quinolinate + 2 H+ => β-nicotinate D-ribonucleotide + diphosphate + CO2 (EC 2.4.2.19; QUINOPRIBOTRANS-RXN)
   enzyme: unnamed (annotated "pyridine nucleotide biosynthetic process"), encoded by BRADI4G37380
4. β-nicotinate D-ribonucleotide + ATP + H+ => nicotinate adenine dinucleotide + diphosphate (EC 2.7.7.18; NICONUCADENYLYLTRAN-RXN)
   enzyme: unnamed (annotated "NAD biosynthetic process"), encoded by BRADI3G55160
5. ammonium + ATP + nicotinate adenine dinucleotide => H+ + AMP + diphosphate + NAD+ (EC 6.3.1.5; NAD-SYNTH-NH3-RXN)
   no enzyme is linked to this step in the database
6. ATP + nicotinate adenine dinucleotide + L-glutamine + H2O => H+ + L-glutamate + AMP + diphosphate + NAD+ (EC 6.3.5.1; NAD-SYNTH-GLN-RXN)
   enzyme: NAD+ synthase (glutamine-hydrolyzing) activity, encoded by BRADI1G29020
   follows step 4

Genes (5): BRADI3G03080, BRADI4G39020, BRADI4G37380, BRADI3G55160, BRADI1G29020

Identifier: PYRIDNUCSYN-PWY
Synonyms: nicotinamide adenine dinucleotide biosynthesis
Pathway class: NAD Biosynthesis
Evidence in the reference record: experimental

Summary (from the reference record of this pathway):
General background Nicotinamide adenine dinucleotide (NAD) and its phosphorylated derivative, nicotinamide adenine dinucleotide phosphate (NADP) are two of the most important coenzymes in redox reactions in the cell. Generally, NAD is involved in catabolic reactions, while NADP is involved in anabolic reactions. Because of the positive charge on the nitrogen atom in the nicotinamide ring, the oxidized forms of these compounds are often depicted as NAD+ and NADP+, respectively. Most oxidation reactions in cells are accomplished by the removal of hydrogen atoms. In reactions where NAD or NADP participate, two hydrogen atoms are typically removed from the substrate. During the reduction of NAD+ (or NADP+) the molecule acquires two electrons and one proton, while the second proton is released into the medium. Thus a typical reaction involving NAD is in the form: NAD+ + 2H -> NADH + H+ Additional roles for NAD in the cell have been suggested, including involvement in transcriptional regulation, longevity, and age-associated diseases. In yeast, it has been shown that NAD affects longevity and transcriptional silencing through the regulation of the Sir2p family of NAD-dependent deacetylases [PMID 12648681, 14724176]. NAD is synthesized via two major pathway families in both prokaryotic and eukaryotic systems; the de novo pathway, and the salvage pathway. About this pathway As a general rule, most prokaryotes utilize the aspartate de novo pathway, in which the nicotinate moiety of NAD is synthesized from aspartate [PMID 11153263], while in eukaryotes, the de novo pathway starts with tryptophan [PMID 12062417] (NAD de novo biosynthesis II (from tryptophan)). The first attempt to elucidate a procaryotic pathway to NAD was reported by Ortega and Brown in 1960 [PMID 13731310]. They implicated (incorrectly) glycerol and a dicarboxylic acid as precursors in the synthesis of the pyridine ring of NAD in E. coli. Subsequent work by Chandler et al. [PMID 4321550] established that L-aspartate is the dicarboxylic acid precursor. Suzuki et al., in 1973, established that the three carbon precursor is dihydroxyacetone phosphate (DHAP) and not glycerol [PMID 4351074]. In addition, Andreoli et al demonstrated that quinolinate was a key intermediate in this pathway [PMID 14013029]. Eventually it became clear that quinolinate is indeed a precursor, not only in this pathway, but in all known NAD biosynthetic pathways. In plants: In plants current evidence strongly supports the NAD biosynthetic route from L-aspartate. However, the finding of gene homologs encoding enzymes of the early steps in the kynurenine pathway (NAD de novo biosynthesis II (from tryptophan) in the genome sequence of rice (Oryza sativa) does not rule out this pathway in monocotyledones and remains to be further investigated [PMID 16698895] [PMID 14977569]. The genome of the dicotyledonous plant Arabidopsis thaliana contains homologs to all genes that encode enzymatic steps in the corresponding bacterial pathway (this pathway). Many of those homologous sequences are found in cDNA databases [PMID 14593172] which indicates their transcription and functional role as protein encoding genes. The first reaction is the conversion of L-aspartate to iminoaspartate catalyzed by the L-aspartate oxidase (AO). This enzyme has been partially purified from cotton [PMID 6338879]. The cDNA has also been isolated from Arabidopsis thaliana and its molecular function confirmed through functional complementation of L-aspartate oxidase deficient E. coli mutants (nadB-) [PMID 16698895]. It should be pointed out that the catalyzed reaction differs from the enzyme of the same name, assigned to EC 1.4.3.16, which deaminates L-aspartate forming oxaloacetate and NH3. Comparable to the L-aspartate oxidase of Arabidopsis thaliana the quinolinate synthase (QS) of this plant has been identified using a genomic approach. It could be demonstrated that the recombinant protein complemented quinolinate synthase deficient E. coli mutants (nadA-) as well as the embryo-lethal phenotype of the homozygous allele in Arabidopsis [PMID 16698895]. The third reaction in the early steps of NAD biosynthesis from L-aspartate is catalyzed by quinolinate phosphoribosyltransferase (QPRtase) which has been isolated and characterized from different plants [PMID 4422841] [PMID 11198422] [PMID 16698895]. The enzyme catalyzes the formation of nicotinate mononucleotide (NaMN) the first intermediate that is also a component of the NAD recycling cycle [PMID 16714307]. The activity of the last two enzymes of the pathway, nicotinic-acid mononucleotide adenylyltransferase (NaMN-AT) and NAD synthase (NAD-S) has been determined in tobacco. For Arabidopsis thaliana those enzymes have been shown to exist as homologs in the genome, each of them encoded by a single gene [PMID 16698895] [PMID 14977569] but their biochemical function remains to be confirmed.
